# Protein homeostasis > autophagy > phagophore expansion > ATG8-binding cargo receptor activities > cargo receptor protein (ATI1/2)

Organism: Secale cereale
Source: MapMan bin assignment (PLAZA 5.0)

Genes assigned to this bin (4):
- GWHGASIY042009
- GWHGASIY034361
- GWHGASIY034333
- GWHGASIY034357

Identifier: 19.3.3.1.1
Parent bin: Protein homeostasis > autophagy > phagophore expansion > ATG8-binding cargo receptor activities
